A KEGG organism pathway
Organism: Mycovorax composti (Prokaryotes > Bacteria > Bacteroidota > Mycovorax)
Derived from the reference map by orthology, which does not show that the pathway is active here.
Only part of this genome's gene assignments is listed here.

Reaction sequence 1:
1. 2-Oxoglutarate + Enzyme N6-(lipoyl)lysine => [Dihydrolipoyllysine-residue succinyltransferase] S-succinyldihydrolipoyllysine. 2-Oxoglutarate + Thiamin diphosphate <=> 3-Carboxy-1-hydroxypropyl-ThPP + CO2 (R00621, EC 1.2.4.2). Catalysed by 2-oxoglutarate dehydrogenase E1 component: sucA (PIECOFPK_01292). Then: 3-Carboxy-1-hydroxypropyl-ThPP + Enzyme N6-(lipoyl)lysine <=> [Dihydrolipoyllysine-residue succinyltransferase] S-succinyldihydrolipoyllysine + Thiamin diphosphate (R03316, EC 1.2.4.2). Catalysed by 2-oxoglutarate dehydrogenase E1 component: sucA. Alternatively: 2-Oxoglutarate + Enzyme N6-(lipoyl)lysine <=> [Dihydrolipoyllysine-residue succinyltransferase] S-succinyldihydrolipoyllysine + CO2 (R01700, EC 1.2.4.2). Catalysed by 2-oxoglutarate dehydrogenase E1 component: sucA.
2. [Dihydrolipoyllysine-residue succinyltransferase] S-succinyldihydrolipoyllysine <=> Succinyl-CoA + Enzyme N6-(dihydrolipoyl)lysine. Succinyl-CoA + Enzyme N6-(dihydrolipoyl)lysine <=> CoA + [Dihydrolipoyllysine-residue succinyltransferase] S-succinyldihydrolipoyllysine (R02570, EC 2.3.1.61). Catalysed by 2-oxoglutarate dehydrogenase E2 component (dihydrolipoamide succinyltransferase): PIECOFPK_01294.
3. Enzyme N6-(dihydrolipoyl)lysine <=> Enzyme N6-(lipoyl)lysine. Enzyme N6-(dihydrolipoyl)lysine + NAD+ <=> Enzyme N6-(lipoyl)lysine + NADH + H+ (R07618, EC 1.8.1.4). Catalysed by dihydrolipoyl dehydrogenase: lpd (PIECOFPK_01564).
- Alternative to steps 1-2: 2-Oxoglutarate <=> Succinyl-CoA. 2 Reduced ferredoxin + Succinyl-CoA + CO2 + 2 H+ <=> 2 Oxidized ferredoxin + 2-Oxoglutarate + CoA (R01197, EC 1.2.7.11, 1.2.7.3). Catalysed by 2-oxoglutarate/2-oxoacid ferredoxin oxidoreductase subunit alpha: korA (PIECOFPK_00741); 2-oxoglutarate/2-oxoacid ferredoxin oxidoreductase subunit beta: korB (PIECOFPK_00306).
4. Succinyl-CoA <=> Succinate. ATP + Succinate + CoA <=> ADP + Orthophosphate + Succinyl-CoA (R00405, EC 6.2.1.5). Catalysed by succinyl-CoA synthetase alpha subunit: sucD (PIECOFPK_02217); succinyl-CoA synthetase beta subunit: sucC (PIECOFPK_01406).
5. Succinate <=> Fumarate. Quinone + Succinate <=> Hydroquinone + Fumarate (R02164, EC 1.3.5.1). Catalysed by succinate dehydrogenase flavoprotein subunit: frdA (PIECOFPK_02840); succinate dehydrogenase iron-sulfur subunit: frdB (PIECOFPK_02839).
6. Fumarate <=> (S)-Malate. (S)-Malate <=> Fumarate + H2O (R01082, EC 4.2.1.2). Catalysed by fumarate hydratase, class II: fumC (PIECOFPK_00118).
7. (S)-Malate => Oxaloacetate. (S)-Malate + NAD+ <=> Oxaloacetate + NADH + H+ (R00342, EC 1.1.1.37). Catalysed by malate dehydrogenase: mdh (PIECOFPK_01039). Alternatively: (S)-Malate + Quinone <=> Oxaloacetate + Hydroquinone (R00361, EC 1.1.5.4). Catalysed by malate dehydrogenase (quinone): mqo (PIECOFPK_01158).

Reaction sequence 2:
1. Oxaloacetate + Acetyl-CoA <=> Citrate. Citrate + CoA <=> Acetyl-CoA + H2O + Oxaloacetate (R00351, EC 2.3.3.1, 2.3.3.5). Catalysed by citrate synthase: gltA (PIECOFPK_02234); 2-methylcitrate synthase: prpC (PIECOFPK_01403).
2. Citrate <=> Isocitrate. Citrate <=> cis-Aconitate + H2O (R01325, EC 4.2.1.3). Catalysed by aconitate hydratase A / 2-methylisocitrate dehydratase: acnD (PIECOFPK_02471). Then: Isocitrate <=> cis-Aconitate + H2O (R01900, EC 4.2.1.3). Catalysed by aconitate hydratase A / 2-methylisocitrate dehydratase: acnD. Alternatively: Citrate <=> Isocitrate (R01324, EC 4.2.1.3). Catalysed by aconitate hydratase A / 2-methylisocitrate dehydratase: acnD.
3. Isocitrate => 2-Oxoglutarate. Isocitrate + NADP+ <=> Oxalosuccinate + NADPH + H+ (R01899, EC 1.1.1.42). Catalysed by isocitrate dehydrogenase: icd (PIECOFPK_02462). Then: Oxalosuccinate <=> 2-Oxoglutarate + CO2 (R00268, EC 1.1.1.42). Catalysed by isocitrate dehydrogenase: icd. Alternatively: Isocitrate + NADP+ <=> 2-Oxoglutarate + CO2 + NADPH + H+ (R00267, EC 1.1.1.42). Catalysed by isocitrate dehydrogenase: icd.

Further reactions:
- Pyruvate <=> Acetyl-CoA. 2 Reduced ferredoxin + Acetyl-CoA + CO2 + 2 H+ <=> 2 Oxidized ferredoxin + Pyruvate + CoA (R01196, EC 1.2.7.11). Catalysed by 2-oxoglutarate/2-oxoacid ferredoxin oxidoreductase subunit alpha: korA; 2-oxoglutarate/2-oxoacid ferredoxin oxidoreductase subunit beta: korB.
- Pyruvate + Thiamin diphosphate => 2-(alpha-Hydroxyethyl)thiamine diphosphate. Pyruvate + Thiamin diphosphate <=> 2-(alpha-Hydroxyethyl)thiamine diphosphate + CO2 (R00014, EC 1.2.4.1). Catalysed by pyruvate dehydrogenase E1 component subunit alpha: acoA (PIECOFPK_01610); pyruvate dehydrogenase E1 component subunit beta: bfmBAB (PIECOFPK_01265).
- 2-(alpha-Hydroxyethyl)thiamine diphosphate + Enzyme N6-(lipoyl)lysine <=> [Dihydrolipoyllysine-residue acetyltransferase] S-acetyldihydrolipoyllysine + Thiamin diphosphate (R03270, EC 1.2.4.1). Catalysed by pyruvate dehydrogenase E1 component subunit alpha: acoA; pyruvate dehydrogenase E1 component subunit beta: bfmBAB.

This pathway is Citrate cycle (TCA cycle) - Mycovorax composti.
KEGG pathway cbam00020
Class: Metabolism > Carbohydrate metabolism

Modules complete in this genome:
- Citrate cycle, first carbon oxidation, oxaloacetate => 2-oxoglutarate (M00010)
- Citrate cycle, second carbon oxidation, 2-oxoglutarate => oxaloacetate (M00011)
- Methylcitrate cycle (M00982)
